N-acetylneuraminate degradation in Propionicimonas paludicola

Class: Amino-sugar metabolism. Proteins placed by automatic annotation (unreviewed entries).

Sub-pathway: D-fructose 6-phosphate from N-acetylneuraminate
Step 5 of 5: glucosamine-6-phosphate deaminase (EC 3.5.99.6). Genes: nagB (ATK74_0070, A0A2A9CPG3)
  alpha-D-glucosamine 6-phosphate + H2O = beta-D-fructose 6-phosphate + NH4(+) [RHEA:12172]
